Chorismate biosynthesis in Acidianus manzaensis

Class: Metabolic intermediate biosynthesis. Proteins placed by automatic annotation (unreviewed entries).

Sub-pathway: chorismate from D-erythrose 4-phosphate and phosphoenolpyruvate
Step 2 of 7: 3-dehydroquinate synthase (EC 4.2.3.4). Genes: aroB (B6F84_10175, A0A1W6K1K4)
  7-phospho-2-dehydro-3-deoxy-D-arabino-heptonate = 3-dehydroquinate + phosphate [RHEA:21968]
Step 3 of 7: 3-dehydroquinate dehydratase (EC 4.2.1.10). Genes: aroD (B6F84_10150, A0A1W6K1H9)
  3-dehydroquinate = 3-dehydroshikimate + H2O [RHEA:21096]
Step 4 of 7: shikimate dehydrogenase (NADP(+)) (EC 1.1.1.25). Genes: aroE (B6F84_10170, A0A1W6K1C1)
  shikimate + NADP(+) = 3-dehydroshikimate + NADPH + H(+) [RHEA:17737]
Step 5 of 7: shikimate kinase (EC 2.7.1.71). Genes: aroK (B6F84_10160, A0A1W6K1H0)
  shikimate + ATP = 3-phosphoshikimate + ADP + H(+) [RHEA:13121]
Step 6 of 7: 3-phosphoshikimate 1-carboxyvinyltransferase (EC 2.5.1.19). Genes: aroA (B6F84_10155, A0A1W6K1D9)
  3-phosphoshikimate + phosphoenolpyruvate = 5-O-(1-carboxyvinyl)-3-phosphoshikimate + phosphate [RHEA:21256]
Step 7 of 7: chorismate synthase (EC 4.2.3.5). Genes: aroC (B6F84_10165, A0A1W6K1J3)
  5-O-(1-carboxyvinyl)-3-phosphoshikimate = chorismate + phosphate [RHEA:21020]
